ZBTB11
Organism: Homo sapiens
Evidence: text mining, prediction, high-throughput screens or automatic expansion of pathway diagrams; not curated as such by hand
Identifier: O95625
Protein name: Zinc finger and BTB domain-containing protein 11

Text-mined or predicted regulation:
Transcription factors without a cited paper, each regulates transcription of ZBTB11: CEBPA, ESR1, FOS, MITF, STAT1, TFAP2C [PAZAR, DoRothEA confidence D]; CTCF [ARACNe-GTEx, PAZAR, DoRothEA confidence D]; DUX4, ZBTB11 [ReMap, DoRothEA confidence D]; ETS1 [JASPAR, PAZAR, DoRothEA confidence C]; JUND, YY1 [ENCODE-proximal]